L-lysine degradation via saccharopine pathway in Pneumocystis wakefieldiae

Class: Amino-acid degradation. Proteins placed by automatic annotation (unreviewed entries).

Other members. Genes: MERGE_001804 (A0A899FV12)
